EMBL GEMs Kocuria kristinae NBRC 15354: Amino acids and related molecules
Organism: Kocuria kristinae NBRC 15354
3 reactions and 2 genes.
The model file names no subsystems; reactions are grouped by the subsystem or pathway that their identifiers have in BiGG, VMH, KEGG or MetaCyc, so a group may be only a fragment of its pathway.

reaction | equation | compartment | EC | gene rule | PMID
TRPAS1: Tryptophanase  L cysteine | L-Cysteine + H2O => H+ + Hydrogen sulfide + Ammonium + Pyruvate | cytosol | 4.4.1.1, 4.4.1.28, 4.4.1.8 | WP_058730760.1 | -
METSR_S1: L methionine S oxide reductase  trdrd | Reduced thioredoxin + L Methionine S oxide => H2O + L-Methionine + Oxidized thioredoxin | cytosol | 1.8.4.13, 1.8.4.14 | WP_099049689.1 | -
METSR_S2: L methionine S oxide reductase  H2O2 | Hydrogen peroxide + L-Methionine => H2O + L Methionine S oxide | cytosol | - | WP_099049689.1 | -

Genes: WP_099049689.1, WP_058730760.1